Organism: Candidatus Fervidibacter sacchari PD1, genome GCF_030520105.1 (Other_Bacteria); 4 of 4 orthologous groups of one pathway present.

- ProB, Glutamate 5-kinase (COG0263; EC 2.7.2.11): Q2T83_RS11730 (WP_259095517.1, 373 aa)
- ProA, Gamma-glutamyl phosphate reductase (COG0014; EC 1.2.1.41): Q2T83_RS02315 (WP_259098148.1, 427 aa)
- ProC, Pyrroline-5-carboxylate reductase (COG0345; EC 1.5.1.2): Q2T83_RS12560 (WP_259095839.1, 279 aa)
- OCDMu, Ornithine cyclodeaminase (COG2423; EC 4.3.1.12): Q2T83_RS03235 (WP_259096872.1, 312 aa), Q2T83_RS10700 (WP_018196659.1, 318 aa)

Pathway or system: Proline biosynthesis.
